Organism: Lonicera japonica
Source: MapMan bin assignment (PLAZA 5.0)

Genes assigned to this bin (3):
- Lj5P176T22
- Lj9A400T60
- Lj9C638G10

MapMan bin: Lipid metabolism > phytosterol biosynthesis > plant sterol pathway > sterol C-24 methyltransferase
Identifier: 5.5.1.1
Parent bin: Lipid metabolism > phytosterol biosynthesis > plant sterol pathway
